# Glycine, serine and threonine metabolism - Pseudomonas wenzhouensis
KEGG pathway pwz00260
Organism: Pseudomonas wenzhouensis (Prokaryotes > Bacteria > other Gammaproteobacteria > Pseudomonas)
Projected from a reference pathway through KEGG orthologs, so not all of it need apply to this organism.
Class: Metabolism > Amino acid metabolism

Serine is derived from 3-phospho-D-glycerate, an intermediate of glycolysis, and glycine is derived from serine. Threonine is an essential amino acid, which animals cannot synthesize. In bacteria and plants, threonine is derived from aspartate.

Betaine degradation, bacteria, betaine => pyruvate (module M00975, complete in this genome):
1) Betaine => N,N-Dimethylglycine. Betaine + NADH + H+ + Oxygen <=> N,N-Dimethylglycine + NAD+ + Formaldehyde + H2O (R13016, EC 1.14.13.251). Catalysed by glycine betaine monooxygenase A: gbcA (J7655_19565); glycine betaine monooxygenase B: gbcB (J7655_19560).
2) N,N-Dimethylglycine => Sarcosine. N,N-Dimethylglycine + 2 Oxidized ferredoxin + H2O <=> Sarcosine + Formaldehyde + 2 Reduced ferredoxin + 2 H+ (R13028, EC 1.5.7.3). Catalysed by N,N-dimethylglycine/sarcosine dehydrogenase: dgcA (J7655_02545); N,N-dimethylglycine/sarcosine dehydrogenase ferredoxin subunit: dgcB (J7655_02540); N,N-dimethylglycine/sarcosine catabolism electron transfer flavoprotein subunit alpha: J7655_02535; N,N-dimethylglycine/sarcosine catabolism electron transfer flavoprotein subunit beta: J7655_02530.
3) Sarcosine => Glycine. Sarcosine + H2O + Oxygen <=> Glycine + Formaldehyde + Hydrogen peroxide (R00610, EC 1.5.3.1). Catalysed by sarcosine oxidase, subunit alpha: J7655_19530; sarcosine oxidase, subunit beta: J7655_19540; sarcosine oxidase, subunit delta: J7655_19535; sarcosine oxidase, subunit gamma: J7655_19525. Alternatively: Sarcosine + Tetrahydrofolate + Oxygen <=> Glycine + 5,10-Methylenetetrahydrofolate + Hydrogen peroxide (R12967, EC 1.5.3.24). Catalysed by sarcosine oxidase, subunit alpha: J7655_19530; sarcosine oxidase, subunit beta: J7655_19540; sarcosine oxidase, subunit delta: J7655_19535; sarcosine oxidase, subunit gamma: J7655_19525. Alternatively: Sarcosine + 2 Oxidized ferredoxin + H2O <=> Glycine + Formaldehyde + 2 Reduced ferredoxin + 2 H+ (R13029, EC 1.5.7.3). Catalysed by N,N-dimethylglycine/sarcosine dehydrogenase: dgcA; N,N-dimethylglycine/sarcosine dehydrogenase ferredoxin subunit: dgcB; N,N-dimethylglycine/sarcosine catabolism electron transfer flavoprotein subunit alpha: J7655_02535; N,N-dimethylglycine/sarcosine catabolism electron transfer flavoprotein subunit beta: J7655_02530.
4) Glycine <=> L-Serine. 5,10-Methylenetetrahydrofolate + Glycine + H2O <=> Tetrahydrofolate + L-Serine (R00945, EC 2.1.2.1). Catalysed by glycine hydroxymethyltransferase: J7655_03725, J7655_06370, J7655_19545.
5) L-Serine => Pyruvate. L-Serine <=> Pyruvate + Ammonia (R00220, EC 4.3.1.17, 4.3.1.19). Catalysed by L-serine dehydratase: J7655_01040; threonine dehydratase: J7655_19210, ilvA (J7655_19985).

Threonine biosynthesis, aspartate => homoserine => threonine (module M00018, complete in this genome):
1) L-Aspartate => 4-Phospho-L-aspartate. ATP + L-Aspartate <=> ADP + 4-Phospho-L-aspartate (R00480, EC 2.7.2.4). Catalysed by aspartate kinase: J7655_13610.
2) 4-Phospho-L-aspartate => L-Aspartate 4-semialdehyde. L-Aspartate 4-semialdehyde + Orthophosphate + NADP+ <=> 4-Phospho-L-aspartate + NADPH + H+ (R02291, EC 1.2.1.11). Catalysed by aspartate-semialdehyde dehydrogenase: asd (J7655_12540).
3) L-Aspartate 4-semialdehyde <=> L-Homoserine. L-Homoserine + NAD+ <=> L-Aspartate 4-semialdehyde + NADH + H+ (R01773, EC 1.1.1.3). Catalysed by homoserine dehydrogenase: J7655_15510. Alternatively: L-Homoserine + NADP+ <=> L-Aspartate 4-semialdehyde + NADPH + H+ (R01775, EC 1.1.1.3). Catalysed by homoserine dehydrogenase: J7655_15510.
4) L-Homoserine => O-Phospho-L-homoserine. ATP + L-Homoserine <=> ADP + O-Phospho-L-homoserine (R01771, EC 2.7.1.39). Catalysed by phosphoserine / homoserine phosphotransferase: thrH (J7655_10380); homoserine kinase type II: J7655_01215.
5) O-Phospho-L-homoserine => L-Threonine. O-Phospho-L-homoserine + H2O <=> L-Threonine + Orthophosphate (R01466, EC 4.2.3.1). Catalysed by threonine synthase: J7655_15505.

Serine biosynthesis, glycerate-3P => serine (module M00020, complete in this genome):
1) 3-Phospho-D-glycerate <=> 3-Phosphonooxypyruvate. 3-Phospho-D-glycerate + NAD+ <=> 3-Phosphonooxypyruvate + NADH + H+ (R01513, EC 1.1.1.95). Catalysed by D-3-phosphoglycerate dehydrogenase / 2-oxoglutarate reductase: J7655_05145, serA (J7655_20040).
2) 3-Phosphonooxypyruvate <=> O-Phospho-L-serine. O-Phospho-L-serine + 2-Oxoglutarate <=> 3-Phosphonooxypyruvate + L-Glutamate (R04173, EC 2.6.1.52). Catalysed by phosphoserine aminotransferase: serC (J7655_08155).
3) O-Phospho-L-serine => L-Serine. O-Phospho-L-serine + H2O <=> L-Serine + Orthophosphate (R00582, EC 3.1.3.3). Catalysed by phosphoserine phosphatase: serB (J7655_03105); phosphoserine / homoserine phosphotransferase: thrH.

Betaine biosynthesis, choline => betaine (module M00555, complete in this genome):
1) Choline => Betaine aldehyde. Choline + Acceptor <=> Betaine aldehyde + Reduced acceptor (R01025, EC 1.1.99.1). Catalysed by choline dehydrogenase: betA (J7655_02485).
2) Betaine aldehyde => Betaine. Betaine aldehyde + NAD+ + H2O <=> Betaine + NADH + 2 H+ (R02565, EC 1.2.1.8). Catalysed by betaine-aldehyde dehydrogenase: betB (J7655_02490). Alternatively: Betaine aldehyde + NADP+ + H2O <=> Betaine + NADPH + 2 H+ (R02566, EC 1.2.1.8). Catalysed by betaine-aldehyde dehydrogenase: betB.

Glycine cleavage system (module M00621, complete in this genome):
1) Glycine + Lipoylprotein <=> [Protein]-S8-aminomethyldihydrolipoyllysine + CO2 (R03425, EC 1.4.4.2). Catalysed by glycine cleavage system P protein (glycine dehydrogenase): gcvP (J7655_06375).
2) [Protein]-S8-aminomethyldihydrolipoyllysine + Tetrahydrofolate <=> Dihydrolipoylprotein + 5,10-Methylenetetrahydrofolate + Ammonia (R04125, EC 2.1.2.10). Catalysed by glycine cleavage system T protein (aminomethyltransferase): gcvT (J7655_01955), gcvT (J7655_06365).
3) Dihydrolipoylprotein => Lipoylprotein. Dihydrolipoylprotein + NAD+ <=> Lipoylprotein + NADH + H+ (R03815, EC 1.8.1.4). Catalysed by dihydrolipoyl dehydrogenase: lpdA (J7655_11630).
4) From the substrate of step 2: Glycine + Tetrahydrofolate => Ammonia + 5,10-Methylenetetrahydrofolate. Glycine + Tetrahydrofolate + NAD+ <=> 5,10-Methylenetetrahydrofolate + Ammonia + CO2 + NADH + H+ (R01221, EC 1.4.1.27). Catalysed by glycine cleavage system P protein (glycine dehydrogenase): gcvP; dihydrolipoyl dehydrogenase: lpdA; glycine cleavage system T protein (aminomethyltransferase): gcvT; glycine cleavage system H protein: gcvH (J7655_01960), gcvH (J7655_06380).

Further reactions:
* L-Threonine <=> Glycine. L-Threonine <=> Glycine + Acetaldehyde (R00751, EC 4.1.2.48). Catalysed by threonine aldolase: ltaE (J7655_13620), J7655_19555.
* Glycine <=> L-Allothreonine. L-Allothreonine <=> Glycine + Acetaldehyde (R06171, EC 4.1.2.48). Catalysed by threonine aldolase: ltaE, J7655_19555.
* L-Threonine => 2-Oxobutanoate. L-Threonine <=> 2-Oxobutanoate + Ammonia (R00996, EC 4.3.1.19). Catalysed by threonine dehydratase: J7655_19210, ilvA.
* L-Serine => Phosphatidylserine. CDP-diacylglycerol + L-Serine <=> CMP + Phosphatidylserine (R01800, EC 2.7.8.8). Catalysed by CDP-diacylglycerol---serine O-phosphatidyltransferase: pssA (J7655_16350).
* L-Serine => L-Tryptophan. L-Serine + Indoleglycerol phosphate <=> L-Tryptophan + D-Glyceraldehyde 3-phosphate + H2O (R02722, EC 4.2.1.20). Catalysed by tryptophan synthase alpha chain: trpA (J7655_00315); tryptophan synthase beta chain: trpB (J7655_00320).
* D-Glycerate <=> Hydroxypyruvate. D-Glycerate + NAD+ <=> Hydroxypyruvate + NADH + H+ (R01388, EC 1.1.1.29). Catalysed by glycerate dehydrogenase: J7655_16945.
* D-Glycerate => 2-Phospho-D-glycerate. D-Glycerate + ATP <=> 2-Phospho-D-glycerate + ADP (R08572, EC 2.7.1.165). Catalysed by glycerate 2-kinase: J7655_14485; glycerate 2-kinase: J7655_08955.
* 2-Phospho-D-glycerate <=> 3-Phospho-D-glycerate (R01518, EC 5.4.2.12). Catalysed by 2,3-bisphosphoglycerate-independent phosphoglycerate mutase: J7655_20135.

Compounds on the reference map, across all species:
CO2; Ammonia; Pyruvate; Glycine; Glyoxylate; L-Aspartate; L-Serine; L-Tryptophan; L-Cysteine; Tetrahydrofolate; 2-Oxobutanoate; Choline; 5,10-Methylenetetrahydrofolate; Hydroxypyruvate; L-Threonine; 3-Phospho-D-glycerate; Sarcosine; D-Glycerate; L-Homoserine; Creatine; 5-Aminolevulinate; L-Aspartate 4-semialdehyde; Methylglyoxal; Betaine aldehyde; Guanidinoacetate; 2-Phospho-D-glycerate; Betaine; D-Serine; 1,3-Diaminopropane; O-Phospho-L-serine; N,N-Dimethylglycine; O-Phospho-L-homoserine; [Protein]-S8-aminomethyldihydrolipoyllysine; Aminoacetone; Lipoylprotein; L-Cystathionine; Phosphatidylserine; Dihydrolipoylprotein; 4-Phospho-L-aspartate; (R)-1-Aminopropan-2-ol; 3-Phosphonooxypyruvate; L-2,4-Diaminobutanoate; L-2-Amino-3-oxobutanoic acid; L-Allothreonine; Ectoine; N(gamma)-Acetyldiaminobutyrate; 5-Hydroxyectoine; N(alpha)-Acetyl-L-2,4-diaminobutyrate

Modules complete in this genome:
* Serine biosynthesis, glycerate-3P => serine (M00020)
* Threonine biosynthesis, aspartate => homoserine => threonine (M00018)
* Betaine biosynthesis, choline => betaine (M00555)
* Glycine cleavage system (M00621)
* Betaine degradation, bacteria, betaine => pyruvate (M00975)

Related pathways:
* Glycolysis / Gluconeogenesis; Citrate cycle (TCA cycle); Purine metabolism; Alanine, aspartate and glutamate metabolism; Cysteine and methionine metabolism; Valine, leucine and isoleucine biosynthesis; Lysine biosynthesis; Arginine and proline metabolism; Cyanoamino acid metabolism; D-Amino acid metabolism; Glycerophospholipid metabolism; Pyruvate metabolism; Glyoxylate and dicarboxylate metabolism; Propanoate metabolism; Methane metabolism; Porphyrin metabolism; Sulfur metabolism
